A KEGG organism pathway
Organism: Rosistilla ulvae (Prokaryotes > Bacteria > Planctomycetota > Rosistilla)
Derived from the reference map by orthology, which does not show that the pathway is active here.

## Reaction sequence 1
(1) Pimeloyl-[acyl-carrier protein] => 8-Amino-7-oxononanoate. Pimeloyl-[acyl-carrier protein] + L-Alanine <=> 8-Amino-7-oxononanoate + Acyl-carrier protein + CO2 (R10124, EC 2.3.1.47). Catalysed by 8-amino-7-oxononanoate synthase: bioF_2 (EC9_51980).
(2) New starting compound: Pimeloyl-CoA => 8-Amino-7-oxononanoate. Pimeloyl-CoA + L-Alanine <=> 8-Amino-7-oxononanoate + CoA + CO2 (R03210, EC 2.3.1.47). Catalysed by 8-amino-7-oxononanoate synthase: bioF_2.
(3) 8-Amino-7-oxononanoate => 7,8-Diaminononanoate. S-Adenosyl-L-methionine + 8-Amino-7-oxononanoate <=> S-Adenosyl-4-methylthio-2-oxobutanoate + 7,8-Diaminononanoate (R03231, EC 2.6.1.62). Catalysed by adenosylmethionine---8-amino-7-oxononanoate aminotransferase: bioK (EC9_09140).
(4) 7,8-Diaminononanoate => Dethiobiotin. ATP + 7,8-Diaminononanoate + CO2 <=> ADP + Orthophosphate + Dethiobiotin (R03182, EC 6.3.3.3). Catalysed by dethiobiotin synthetase: bioD1 (EC9_34650).
(5) Dethiobiotin => Biotin. Dethiobiotin + Sulfur donor + 2 S-Adenosyl-L-methionine + 2 e- + 2 H+ <=> Biotin + 2 L-Methionine + 2 5'-Deoxyadenosine (R01078, EC 2.8.1.6). Catalysed by biotin synthase: bioB (EC9_24000).

## Reaction sequence 2 (genes listed for only part of it)
(1) Malonyl-[acyl-carrier protein] => Malonyl-[acp] methyl ester. Reaction R09543. No gene is listed for this step.
(2) Malonyl-[acp] methyl ester => 3-Ketoglutaryl-[acp] methyl ester. Malonyl-[acp] methyl ester + Malonyl-[acyl-carrier protein] <=> 3-Ketoglutaryl-[acp] methyl ester + CO2 + Acyl-carrier protein (R10115, EC 2.3.1.179). Catalysed by 3-oxoacyl-[acyl-carrier-protein] synthase II: fabF_1 (EC9_03920), fabF_2 (EC9_05090), fabF_3 (EC9_18160), fabF_4 (EC9_19230), fabF_5 (EC9_38050), fabF_6 (EC9_38060), fabF_7 (EC9_54850).
(3) 3-Ketoglutaryl-[acp] methyl ester => 3-Hydroxyglutaryl-[acp] methyl ester. 3-Ketoglutaryl-[acp] methyl ester + NADPH + H+ <=> 3-Hydroxyglutaryl-[acp] methyl ester + NADP+ (R10116, EC 1.1.1.100). Catalysed by 3-oxoacyl-[acyl-carrier protein] reductase: fabG_1 (EC9_03900), fabG_2 (EC9_12770), fabG_4 (EC9_32710), fabG1 (EC9_40280), fabG_6 (EC9_50320).
(4) 3-Hydroxyglutaryl-[acp] methyl ester => Enoylglutaryl-[acp] methyl ester. 3-Hydroxyglutaryl-[acp] methyl ester <=> Enoylglutaryl-[acp] methyl ester + H2O (R10117, EC 4.2.1.59). Catalysed by 3-hydroxyacyl-[acyl-carrier-protein] dehydratase: fabZ_1 (EC9_40480), fabZ_2 (EC9_48600), fabZ_3 (EC9_54860), fabZ_4 (EC9_54880).
(5) Enoylglutaryl-[acp] methyl ester => Glutaryl-[acp] methyl ester. Enoylglutaryl-[acp] methyl ester + NADPH + H+ <=> Glutaryl-[acp] methyl ester + NADP+ (R10118, EC 1.3.1.10). Catalysed by enoyl-[acyl-carrier protein] reductase I: fabI_1 (EC9_30620), fabI_2 (EC9_40470).
(6) Glutaryl-[acp] methyl ester => 3-Ketopimeloyl-[acp] methyl ester. Glutaryl-[acp] methyl ester + Malonyl-[acyl-carrier protein] <=> 3-Ketopimeloyl-[acp] methyl ester + CO2 + Acyl-carrier protein (R10119, EC 2.3.1.179). Catalysed by 3-oxoacyl-[acyl-carrier-protein] synthase II: fabF_1, fabF_2, fabF_3, fabF_4, fabF_5, fabF_6, fabF_7.
(7) 3-Ketopimeloyl-[acp] methyl ester => 3-Hydroxypimeloyl-[acp] methyl ester. 3-Ketopimeloyl-[acp] methyl ester + NADPH + H+ <=> 3-Hydroxypimeloyl-[acp] methyl ester + NADP+ (R10120, EC 1.1.1.100). Catalysed by 3-oxoacyl-[acyl-carrier protein] reductase: fabG_1, fabG_2, fabG_4, fabG1, fabG_6.
(8) 3-Hydroxypimeloyl-[acp] methyl ester => Enoylpimeloyl-[acp] methyl ester. 3-Hydroxypimeloyl-[acp] methyl ester <=> Enoylpimeloyl-[acp] methyl ester + H2O (R10121, EC 4.2.1.59). Catalysed by 3-hydroxyacyl-[acyl-carrier-protein] dehydratase: fabZ_1, fabZ_2, fabZ_3, fabZ_4.
(9) Enoylpimeloyl-[acp] methyl ester => Pimeloyl-[acyl-carrier protein] methyl ester. Enoylpimeloyl-[acp] methyl ester + NADPH + H+ <=> Pimeloyl-[acyl-carrier protein] methyl ester + NADP+ (R10122, EC 1.3.1.10). Catalysed by enoyl-[acyl-carrier protein] reductase I: fabI_1, fabI_2.
(10) Pimeloyl-[acyl-carrier protein] methyl ester => Pimeloyl-[acyl-carrier protein]. Reaction R09725. No gene is listed for this step.

## Further reactions
* 8-Amino-7-(carboxyamino)nonanoate => Dethiobiotin. 8-Amino-7-(carboxyamino)nonanoate + ATP <=> Dethiobiotin + ADP + Orthophosphate (R12934, EC 6.3.3.3). Catalysed by dethiobiotin synthetase: bioD1.
* Biotin => Biotinyl-5'-AMP. ATP + Biotin <=> Diphosphate + Biotinyl-5'-AMP (R01074, EC 6.3.4.15). Catalysed by BirA family transcriptional regulator, biotin operon repressor / biotin---[acetyl-CoA-carboxylase] ligase: birA (EC9_51610).
* Biotinyl-5'-AMP => Holo-[carboxylase]. Biotinyl-5'-AMP + Apo-[carboxylase] <=> AMP + Holo-[carboxylase] (R05145, EC 6.3.4.15). Catalysed by BirA family transcriptional regulator, biotin operon repressor / biotin---[acetyl-CoA-carboxylase] ligase: birA.

The pathway described above: Biotin metabolism - Rosistilla ulvae
KEGG pathway ruv00780
Class: Metabolism > Metabolism of cofactors and vitamins

Biotin (vitamin H or vitamin B7) is the essential cofactor of biotin-dependent carboxylases, such as pyruvate carboxylase and acetyl-CoA carboxylase. Mammals cannot synthesize biotin, while in bacteria, fungi, and plants it is synthesized from pimelate thioester through different pathways. In E. coli and many organisms, pimelate thioester is derived from malonyl-ACP. The pathway starts with the methylation to malonyl-ACP methyl ester, followed by the fatty acid chain elongation cycle to form pimeloyl-ACP methyl ester, which is then demethylated to form pimeloyl-ACP. Pimeloyl-ACP is converted to biotin through the final four steps in the biotin bicyclic ring assembly, which are conserved among biotin-producing organisms. In B. subtilis, biotin is derived from pimeloyl-ACP formed by oxidative cleavage of long-chain acyl-ACPs. Some bacteria synthesize biotin from pimeloyl-CoA derived from pimelate. Biotin is covalently attached to biotin-dependent carboxylase by biotin protein ligase, also known as holocarboxylase synthase in mammals, to form an active holocarboxylase. After degradation of the biotinylated carboxylase into biocytin, it is further degraded by biotinidase to release free biotin, which is recycled in holocarboxylase synthesis. Biotin is catabolized by beta-oxidation of the valeric acid side chain or oxidation of sulfur in the heterocyclic ring.

## Modules complete in this genome
* Biotin biosynthesis, pimeloyl-ACP/CoA => biotin (M00123)
